Organism: Trochodendron aralioides
Source: MapMan bin assignment (PLAZA 5.0)

Genes assigned to this bin (2):
- TAR381G0631
- TAR628G1120

MapMan bin: Cellular respiration > oxidative phosphorylation > cytochrome c oxidase complex > core components > component COX6a
Identifier: 2.4.5.1.6
Parent bin: Cellular respiration > oxidative phosphorylation > cytochrome c oxidase complex > core components
